Protoheme biosynthesis in Marilutibacter alkalisoli

Class: Porphyrin-containing compound metabolism. Proteins placed by automatic annotation (unreviewed entries).

Sub-pathway: protoheme from protoporphyrin-IX
Step 1 of 1: protoporphyrin ferrochelatase (EC 4.98.1.1); coproporphyrin ferrochelatase (EC 4.99.1.9). Genes: hemH (FKV23_16535, A0A514BVX6)
  heme b + 2 H(+) = protoporphyrin IX + Fe(2+) [RHEA:22584]
  Fe-coproporphyrin III + 2 H(+) = coproporphyrin III + Fe(2+) [RHEA:49572]

Not placed at a step:
Other members. Genes: FKV23_15885 (A0A514BVJ8)
